Organism: Toxostoma redivivum. Proteins placed by automatic annotation (unreviewed entries).

Member: glutathione gamma-glutamate hydrolase (EC 3.4.19.13); gamma-glutamyltransferase (EC 2.3.2.2). Genes: Ggt1 (TOXRED_R04587, A0A7K5JE77)
  glutathione + H2O = L-cysteinylglycine + L-glutamate [RHEA:28807]
  an N-terminal (5-L-glutamyl)-[peptide] + an alpha-amino acid = 5-L-glutamyl amino acid + an N-terminal L-alpha-aminoacyl-[peptide] [RHEA:23904]
  an S-substituted glutathione + H2O = an S-substituted L-cysteinylglycine + L-glutamate [RHEA:59468]
Other members. Genes: Ggt5 (TOXRED_R09231, A0A7K5JEA1)

Pathway: glutathione metabolism (sulfur metabolism) in Toxostoma redivivum.
